S-adenosyl-L-methionine biosynthesis in Fusarium oxysporum f. sp. raphani 54005

Class: Amino-acid biosynthesis. Proteins placed by automatic annotation (unreviewed entries).

Sub-pathway: S-adenosyl-L-methionine from L-methionine
Step 1 of 1: methionine adenosyltransferase (EC 2.5.1.6). Genes: FOQG_09574 (X0BX71)
  L-methionine + ATP + H2O = S-adenosyl-L-methionine + phosphate + diphosphate [RHEA:21080]

Not placed at a step:
Other members. Genes: FOQG_00849 (X0D3A4)
